Chloroalkane and chloroalkene degradation - Geosporobacter ferrireducens
KEGG pathway gfe00625
Organism: Geosporobacter ferrireducens (Prokaryotes > Bacteria > Clostridia > Geosporobacter)
Genes are placed on KEGG's reference pathway by orthology. The organism may not use every step.
Class: Metabolism > Xenobiotics biodegradation and metabolism

## Reactions
Chloroacetaldehyde => Chloroacetic acid. Chloroacetaldehyde + NAD+ + H2O <=> Chloroacetic acid + NADH + H+ (R05286, EC 1.2.1.3). Catalysed by aldehyde dehydrogenase (NAD+): Gferi_21445.
Chloroacetic acid => Glycolate. Chloroacetic acid + H2O <=> Glycolate + Hydrochloric acid (R05287, EC 3.8.1.2). Catalysed by 2-haloacid dehalogenase: Gferi_07440.
trans-3-Chloro-2-propene-1-ol => trans-3-Chloroallyl aldehyde. trans-3-Chloro-2-propene-1-ol + NAD+ <=> trans-3-Chloroallyl aldehyde + NADH + H+ (R05233, EC 1.1.1.1). Catalysed by alcohol dehydrogenase: Gferi_14840.
trans-3-Chloroallyl aldehyde => trans-3-Chloroacrylic acid. trans-3-Chloroallyl aldehyde + H2O <=> trans-3-Chloroacrylic acid + 2 H+ (R05237, EC 1.2.1.3). Catalysed by aldehyde dehydrogenase (NAD+): Gferi_21445.
cis-3-Chloro-2-propene-1-ol => cis-3-Chloroallyl aldehyde. cis-3-Chloro-2-propene-1-ol + NAD+ <=> cis-3-Chloroallyl aldehyde + NADH + H+ (R05234, EC 1.1.1.1). Catalysed by alcohol dehydrogenase: Gferi_14840.
cis-3-Chloroallyl aldehyde => cis-3-Chloroacrylic acid. cis-3-Chloroallyl aldehyde + H2O <=> cis-3-Chloroacrylic acid + 2 H+ (R05238, EC 1.2.1.3). Catalysed by aldehyde dehydrogenase (NAD+): Gferi_21445.
Acetylene => Ethylene. Acetylene + Reduced ferredoxin + 2 H+ + ATP + H2O <=> Ethylene + Oxidized ferredoxin + ADP + Orthophosphate (R05496, EC 1.18.6.1). Catalysed by nitrogenase molybdenum-iron protein alpha chain: Gferi_18730; nitrogenase iron protein NifH: Gferi_18715; nitrogenase molybdenum-iron protein beta chain: Gferi_18735.

## Compounds on the reference map, across all species
CO2; Acetyl-CoA; Glyoxylate; Formate; Formaldehyde; Acetaldehyde; Glycolate; Oxalate; 3-Oxopropanoate; CO; Ethylene glycol; Acetylene; Dichloromethane; Ethylene; Ethylene oxide; trans-1,3-Dichloropropene; cis-1,3-Dichloropropene; trans-3-Chloro-2-propene-1-ol; cis-3-Chloro-2-propene-1-ol; trans-3-Chloroallyl aldehyde; trans-3-Chloroacrylic acid; cis-3-Chloroacrylic acid; 1,2-Dichloroethane; 2-Chloroethanol; Chloroacetaldehyde; Chloroacetic acid; Tetrachloroethene; Trichloroethene; trans-1,2-Dichloroethene; cis-1,2-Dichloroethene; Vinyl chloride; Trichloroethanol; TCE epoxide; Dichloroacetate; Trichloroacetate; Chloral; cis-3-Chloroallyl aldehyde; 1,1,1-Trichloroethane; 1,1-Dichloroethane; Chloroethane; Chloroethylene oxide; 2-Hydroxyethyl-CoM; 2-Chloro-2-hydroxyethyl-CoM

## Related pathways
Pyruvate metabolism; Glyoxylate and dicarboxylate metabolism; Methane metabolism
